EMBL GEMs Microbacterium sediminis YLB 01, a genome-scale metabolic model of Microbacterium sediminis YLB 01: subsystems with one or two reactions
The model file names no subsystems; reactions are grouped by the subsystem or pathway that their identifiers have in BiGG, VMH, KEGG or MetaCyc, so a group may be only a fragment of its pathway.

Glycolysis
1. Dehydrogluconokinase, EC 2.7.1.13
   ATP + 2 H+ + 2-Dehydro-D-gluconate -> ADP + 6-Phospho-2-dehydro-D-gluconate  (cytosol)
   Genes: WP_067026938.1
2. Phosphogluconate 2 dehydrogenase, EC 1.1.1.43
   NADPH + 6-Phospho-2-dehydro-D-gluconate <-> 6-Phospho-D-gluconate + 2 H+ + NADP+  (cytosol)
   Genes: WP_067026287.1

Benzoate degradation
1. 3-oxoadipyl-CoA thiolase, EC 2.3.1.174
   CoA + 3-Oxoadipyl-CoA -> Acetyl-CoA + Succinyl-CoA  (cytosol)
   Genes: WP_067026861.1

Aminosugars metabolism
1. Phosphoacetylglucosamine mutase, EC 5.4.2.3
   N-Acetyl-D-glucosamine 6-phosphate <-> N-Acetyl-D-glucosamine 1-phosphate  (cytosol)
   Genes: WP_067024658.1

Fatty Acid Degradation
1. Acyl-CoA dehydrogenase (butanoyl-CoA), EC 1.3.99.2
   Crotonoyl-CoA + H+ + NADH -> Butanoyl-CoA + NAD+  (cytosol)
   Genes: WP_067025409.1
2. Fatty acid  CoA ligase  tetradecanoate
   ATP + CoA + Tetradecanoate (n-C14:0) -> AMP + Diphosphate + Tetradecanoyl-CoA (n-C14:0CoA)  (cytosol)
   Genes: WP_067022968.1 or WP_067023375.1 or WP_067026910.1 or WP_083990959.1

Propanoate metabolism
1. Acetyl-CoA synthase (propionate), EC 6.2.1.17
   ATP + CoA + Propionate (n-C3:0) -> AMP + Propanoyl-CoA + Diphosphate  (cytosol)
   Genes: WP_067026318.1 or WP_067026490.1

IMP Biosynthesis
1. Phosphoribosylaminoimidazole carboxylase, EC 4.1.1.21
   5-amino-1-(5-phospho-D-ribosyl)imidazole + CO2 <-> 5-amino-1-(5-phospho-D-ribosyl)imidazole-4-carboxylate + H+  (cytosol)
   Genes: WP_067026435.1 and WP_067027850.1

Glycerolipid metabolism
1. Alcohol dehydrogenase  glycerol  NADP, EC 1.1.1.72
   D-Glyceraldehyde + H+ + NADPH -> Glycerol + NADP+  (cytosol)
   Genes: WP_067025545.1
2. D-Glyceraldehyde dehydrogenase, EC 1.2.1.3
   D-Glyceraldehyde + H2O + NAD+ -> (R)-Glycerate + 2 H+ + NADH  (cytosol)
   Genes: WP_067028342.1

Redox Metabolism
1. Aldehyde dehydrogenase  formaldehyde  NAD, EC 1.2.1.46
   Formaldehyde + H2O + NAD+ -> Formate + 2 H+ + NADH  (cytosol)
   Genes: WP_067026986.1 or WP_067028342.1

Ubiquinone Biosynthesis
1. S-adenosylmethione:2-demthylmenaquinone methyltransferase (menaquinone 8)
   2-Demethylmenaquinone 8 + S-Adenosyl-L-methionine + H+ -> S-Adenosyl-L-homocysteine + Menaquinol 8  (cytosol)
   Genes: WP_083990875.1

Urea cycle/amino group metabolism
1. Arginase, EC 3.5.3.1
   L-Arginine + H2O -> Ornithine + Urea  (cytosol)
   Genes: WP_067027783.1

Alternate Carbon and Nitrogen source, Amines and Polyamines Metabolism
1. Betaine-aldehyde dehydrogenase, EC 1.2.1.8
   Betaine aldehyde + H2O + NADP+ -> Glycine betaine + 2 H+ + NADPH  (cytosol)

Butanoate metabolism
1. R R  butanediol dehydrogenase, EC 1.1.1.4
   NAD+ + R R 2 3 Butanediol <-> H+ + NADH + R Acetoin  (cytosol)
   Genes: WP_067026934.1
2. HCO3 equilibration reaction, EC 4.2.1.1
   CO2 + H2O <-> H+ + Bicarbonate  (cytosol)
   Genes: WP_067022531.1 (can also be spontaneous)

Aromatic Compounds Degradation, Toluene Pathway
1. Catechol 2 3 dioxygenase, EC 1.13.11.2
   O2 + Catechol -> 2-Hydroxymuconate semialdehyde  (cytosol)
   Genes: WP_067025624.1
2. 2 hydroxymuconic semi aldehyde, EC 3.7.1.9
   H2O + 2-Hydroxymuconate semialdehyde -> Formate + 2 H+ + 2-Oxopent-4-enoate  (cytosol)
   Genes: WP_067026748.1

Other Amino Acid Metabolism
1. Choline dehydrogenase, EC 1.1.1.1
   Choline + NAD+ -> Betaine aldehyde + H+ + NADH  (cytosol)
   Genes: WP_067028367.1

Pyrimidine metabolism
1. DCMP deaminase, EC 3.5.4.12
   DCMP + H+ + H2O <-> DUMP + Ammonium  (cytosol)
   Genes: WP_067026376.1
2. DCTP deaminase, EC 3.5.4.13
   CTP + H+ + H2O -> Ammonium + UTP  (cytosol)
   Genes: WP_067026533.1

UTP/CTP de novo Synthesis
1. DHORD3, EC 1.3.3.1
   (S)-Dihydroorotate + Menaquinone 6 <-> Orotate + Menaquinol 6  (cytosol)
   Genes: WP_067027260.1

Phenylacetyl-CoA pathway
1. 1,2-Dihydroxy-1,2-dihydrophenylacetyl-CoA Hydratase/Isomerase/Ketothiolase complex
   CoA + 2 H2O + 1,2-Dihydroxy-1,2-dihydrophenylacetyl-CoA -> (3S)-3-Hydroxyadipyl-CoA + Acetyl-CoA + H+ + H2  (cytosol)

Riboflavin metabolism
1. GTP cyclohydrolase II
   GTP + 3 H2O -> Formate + 2 H+ + Diphosphate + 2 5 Diamino 6 hydroxy 4 5 phosphoribosylamino pyrimidine  (cytosol)
   Genes: WP_067026016.1
2. Diaminohydroxyphosphoribosylaminopyrimidine deaminase
   H+ + H2O + 2 5 Diamino 6 hydroxy 4 5 phosphoribosylamino pyrimidine -> 5-Amino-6-(5'-phosphoribosylamino)uracil + Ammonium  (cytosol)
   Genes: WP_067025636.1

Fatty acid synthesis
1. Fatty acid biosynthesis (n-C16:0)
   3 H+ + Malonyl-[acyl-carrier protein] + Myristoyl-ACP (n-C14:0ACP) + 2 NADPH -> Acyl carrier protein + CO2 + H2O + 2 NADP+ + Palmitoyl-ACP (n-C16:0ACP)  (cytosol)

Methane metabolism
1. Formate dehydrogenase, EC 1.2.1.2
   Formate + NAD+ -> CO2 + NADH  (cytosol)
   Genes: WP_067023546.1 and WP_067023586.1

Glycine, serine and threonine metabolism
1. Glycine-cleavage complex, EC 1.4.4.2
   Glycine + H+ + Lipoylprotein -> CO2 + S Aminomethyldihydrolipoylprotein  (cytosol)
   Genes: WP_083990777.1

One carbon pool by folate
1. Glycine cleavage complex, EC 2.1.2.10
   5,6,7,8-Tetrahydrofolate + S Aminomethyldihydrolipoylprotein -> 5,10-Methylenetetrahydrofolate + Ammonium + Dihydrolipolprotein  (cytosol)
   Genes: WP_067022642.1 or (WP_067022644.1 and WP_067026920.1)

Glutamate metabolism
1. Glutamine synthetase, EC 6.3.1.2
   ATP + L-Glutamate + Ammonium -> ADP + L-Glutamine + H+ + Phosphate  (cytosol)
   Genes: WP_067027147.1
2. Glutamate synthase (NADPH), EC 1.4.1.13
   2-Oxoglutarate + L-Glutamine + H+ + NADPH -> 2 L-Glutamate + NADP+  (cytosol)
   Genes: WP_067023233.1 and WP_067023236.1

Glucan Metabolism
1. Glucan hydrolysis by beta-1,4- and beta-1,3 glucosidase
   3 H2O + Beta-1,3/1,4-glucan (Barley, n=4, Glc beta1->3,4 Glc) -> 4 D-Glucose  (cytosol)
   Genes: WP_067027204.1 or WP_083990967.1
2. Glucan hydrolysis by beta-1,4- and beta-1,3 glucosidase
   5 H2O + Beta-1,3/1,4-glucan (Barley, n=6, Glc beta1->3,4 Glc) -> 6 D-Glucose  (cytosol)
   Genes: WP_067027204.1 or WP_083990967.1

Glyoxylate and dicarboxylate metabolism
1. Glycolate oxidase, EC 1.1.3.15
   Glycolate + O2 -> Glyoxylate + Hydrogen peroxide  (cytosol)
   Genes: WP_067027566.1
2. Glyoxylate oxidase
   Glyoxylate + H2O + NAD+ -> 2 H+ + NADH + Oxalate  (cytosol)
   Genes: WP_067028342.1

Glutathione metabolism
1. Glutathione peridoxase, EC 1.11.1.9
   2 Reduced glutathione + Hydrogen peroxide -> Oxidized glutathione + 2 H2O  (cytosol)
   Genes: WP_067023455.1

ICIT transport
1. Isocitrate transport inout via proton symport
   H+ [extracellular space] + Isocitrate [extracellular space] <-> H+ [cytosol] + Isocitrate [cytosol]
   Genes: WP_067025436.1

Channel-type facilitator
1. Potassium transport out via proton antiport
   Potassium [cytosol] + H+ [extracellular space] -> H+ [cytosol] + Potassium [extracellular space]
   Genes: WP_067028196.1 or WP_067028198.1 or WP_067028200.1 or WP_067028204.1

Respiratory chain
1. LDH D1
   D-Lactate + Menaquinone 6 -> Pyruvate + Menaquinol 6  (cytosol)

Laminarine Metabolism
1. Laminaribiase
   H2O + Laminaribiose -> 2 D-Glucose  (cytosol)
   Genes: WP_067027204.1 or WP_083990967.1

Fructose and mannose metabolism
1. Mannose 1 phosphate guanylyltransferase, EC 2.7.7.13
   GTP + H+ + D-Mannose 1-phosphate -> GDP-D-mannose + Diphosphate  (cytosol)
   Genes: WP_067024787.1
2. D sorbitol dehydrogenase  D fructose producing, EC 1.1.1.15
   NAD+ + D-Sorbitol -> D-Fructose + H+ + NADH  (cytosol)
   Genes: WP_067026799.1 or WP_067026934.1

1 2 Propanediol Catabolism
1. Methylmalonate-semialdehyde dehydrogenase (propanol), EC 1.2.1.87
   CoA + NAD+ + Propanal <-> H+ + NADH + Propanoyl-CoA  (cytosol)

Mannitol Metabolism
1. Mannitol dehydrogenase (fructose), EC 1.1.1.67
   NAD+ + D-Mannitol -> D-Fructose + H+ + NADH  (cytosol)
   Genes: WP_067025846.1
2. Mannitol dehydrogenase, EC 1.1.1.255
   NAD+ + D-Mannitol <-> H+ + D-Mannose + NADH  (cytosol)
   Genes: WP_067025846.1

NAD Metabolism
1. Nicotinate-mononucleotide adenylyltransferase, EC 6.3.5.1
   ATP + Deamino-NAD+ + L-Glutamine + H2O -> AMP + L-Glutamate + H+ + NAD+ + Diphosphate  (cytosol)
   Genes: WP_067028476.1
2. Nicotinamide ribonucleotide phosphohydrolase, EC 3.1.3.5
   H2O + NMN -> Phosphate + N Ribosylnicotinamide C11H15N2O5  (cytosol)

Nicotinate and nicotinamide metabolism
1. NAPRTase, EC 2.4.2.11
   H+ + Nicotinate + 5-Phospho-alpha-D-ribose 1-diphosphate -> Nicotinate D-ribonucleotide + Diphosphate  (cytosol)
   Genes: WP_083990821.1

Other
1. Ammomnium proton dissociation
   H+ + Ammonia <-> Ammonium  (cytosol)
   Genes: none (spontaneous)

Biomass and maintenance functions
1. Nucleoside-triphosphatase (ATP), EC 3.6.4.9
   ATP + H2O -> ADP + H+ + Phosphate  (cytosol)
   Genes: WP_067025448.1 or WP_067026549.1 or WP_067028523.1
2. ATP maintenance requirement, EC 3.6.1.15, 3.6.1.3, 3.6.1.5
   ATP + H2O -> ADP + H+ + Phosphate  (cytosol)
   Genes: none (spontaneous)

Photorespiration/Glyoxylate Degredation
1. Oxalate decarboxylase, EC 4.1.1.2
   H+ + Oxalate -> CO2 + Formate  (cytosol)

Aromatic Acid Breakdown
1. Phenylacetic acid transport via outer membrane porin
   Phenylacetic acid [extracellular space] <-> Phenylacetic acid [periplasm]
   Genes: WP_067025902.1

Gluconeogenesis
1. Pyruvate dehydrogenase (lipoamide), EC 1.2.4.1
   H+ + Pyruvate + Lipoamide -> CO2 + S-Acetyldihydrolipoamide  (cytosol)
   Genes: WP_067027961.1 or (WP_067026492.1 and WP_067026765.1)
2. Pyruvate dehydrogenase (dihydrolipoamide) reversible, EC 2.3.1.12
   CoA + S-Acetyldihydrolipoamide <-> Acetyl-CoA + Dihydrolipoamide  (cytosol)
   Genes: WP_067026493.1

Phenylalanine metabolism
1. Phenylacetyl-CoA oxygenase/reductase
   H2 + O2 + Phenylacetyl-CoA -> 1,2-Dihydroxy-1,2-dihydrophenylacetyl-CoA  (cytosol)

Respiration
1. Polyphosphate kinase
   ATP + Diphosphate -> ADP + Inorganic triphosphate  (cytosol)
   Genes: WP_067024362.1 or WP_067027869.1
2. Polyphosphate kinase
   ATP + Phosphate -> ADP + Diphosphate  (cytosol)
   Genes: WP_067024362.1

CoA Biosynthesis
1. 4'-Phosphopantothenate:L-cysteine ligase, EC 6.3.2.5
   D-4'-Phosphopantothenate + ATP + L-Cysteine -> N-((R)-4-Phosphopantothenoyl)-L-cysteine + AMP + H+ + Diphosphate  (cytosol)
   Genes: WP_067027807.1

PEP-dependent transporter
1. D-sorbitol transport via PEP:Pyr PTS
   Phosphoenolpyruvate [cytosol] + D-Sorbitol [extracellular space] -> Pyruvate [cytosol] + D-Sorbitol 6-phosphate [cytosol]

Secondary transporters
1. D sorbitol transport in via proton symport
   H+ [extracellular space] + D-Sorbitol [extracellular space] -> H+ [cytosol] + D-Sorbitol [cytosol]

Cofactor Metabolism
1. SHCHCS
   Isochorismate + Succinic semialdehyde -> 2-Succinyl-6-hydroxy-2,4-cyclohexadiene-1-carboxylate + Pyruvate  (cytosol)
   Genes: WP_067024364.1
2. SHCHF2
   Fe2+ + Sirohydrochlorin 2 -> 2 H+ + Siroheme  (cytosol)
   Genes: WP_067023757.1

Oxidoreduction of electron transfer metabolites
1. Succinyl-coA reductase (NADPH), EC 1.2.1.76
   H+ + NADPH + Succinyl-CoA <-> CoA + NADP+ + Succinic semialdehyde  (cytosol)
   Genes: WP_067027730.1

SUCC transport
1. Succinate transport via ABC system
   ATP [cytosol] + H2O [cytosol] + Succinate [extracellular space] -> ADP [cytosol] + H+ [cytosol] + Phosphate [cytosol] + Succinate [cytosol]
   Genes: WP_067026932.1

Lipopolysaccharide biosynthesis
1. DTDP-4-dehydrorhamnose reductase, EC 1.1.1.133
   DTDP-L-rhamnose + NADP+ <-> DTDP-4-dehydro-6-deoxy-L-mannose + H+ + NADPH  (cytosol)
   Genes: WP_067024826.1

Cofactor and Prosthetic Group Metabolism
1. Hydrogen peroxide reductase (thioredoxin), EC 1.11.1.16
   Hydrogen peroxide + Reduced thioredoxin -> 2 H2O + Oxidized thioredoxin  (cytosol)
   Genes: WP_067023455.1 or (WP_055988450.1 and WP_067025445.1) or (WP_067025445.1 and WP_067027016.1)

Tryptophan metabolism
1. Tryptophan transaminase, EC 2.6.1.27
   2-Oxoglutarate + L-Tryptophan <-> L-Glutamate + Indolepyruvate  (cytosol)
   Genes: WP_067023662.1 or WP_067028176.1

Sulfur metabolism
1. Thiosulfate Reductase, EC 2.8.1.3
   2 Reduced glutathione + Thiosulfate <-> Oxidized glutathione + Hydrogen sulfide + Sulfite  (cytosol)

UREA CYCLE
1. Urease, EC 3.5.1.5
   2 H+ + H2O + Urea -> CO2 + 2 Ammonium  (cytosol)

Nucleotides and nucleic acids
1. Uricase, EC 1.7.3.3
   2 H2O + O2 + Urate -> Allantoin + CO2 + Hydrogen peroxide  (cytosol)
   Genes: WP_067026380.1 or (WP_067026378.1 and WP_067026380.1 and WP_067026581.1 and WP_083990943.1)